Purine metabolism - Allobosea sp. Tri-49
KEGG pathway boi00230
Organism: Allobosea sp. Tri-49 (Prokaryotes > Bacteria > Alphaproteobacteria > Allobosea)
The steps and any description are KEGG's general ones. This genome's genes are matched to them by orthology.
Class: Metabolism > Nucleotide metabolism

[De novo purine biosynthesis, PRPP + glutamine => IMP (module M00048, complete in this genome)]
1. 5-Phospho-alpha-D-ribose 1-diphosphate + L-Glutamine => 5-Phosphoribosylamine. 5-Phosphoribosylamine + Diphosphate + L-Glutamate <=> L-Glutamine + 5-Phospho-alpha-D-ribose 1-diphosphate + H2O (R01072, EC 2.4.2.14). Catalysed by amidophosphoribosyltransferase: BLM15_07115.
2. 5-Phosphoribosylamine => 5'-Phosphoribosylglycinamide. ATP + 5-Phosphoribosylamine + Glycine <=> ADP + Orthophosphate + 5'-Phosphoribosylglycinamide (R04144, EC 6.3.4.13). Catalysed by phosphoribosylamine---glycine ligase: BLM15_15010.
3. 5'-Phosphoribosylglycinamide => 5'-Phosphoribosyl-N-formylglycinamide. 10-Formyltetrahydrofolate + 5'-Phosphoribosylglycinamide <=> Tetrahydrofolate + 5'-Phosphoribosyl-N-formylglycinamide (R04325, EC 2.1.2.2). Catalysed by phosphoribosylglycinamide formyltransferase 1: BLM15_08335.
4. 5'-Phosphoribosyl-N-formylglycinamide => 2-(Formamido)-N1-(5'-phosphoribosyl)acetamidine. ATP + 5'-Phosphoribosyl-N-formylglycinamide + L-Glutamine + H2O <=> ADP + Orthophosphate + 2-(Formamido)-N1-(5'-phosphoribosyl)acetamidine + L-Glutamate (R04463, EC 6.3.5.3). Catalysed by phosphoribosylformylglycinamidine synthase subunit PurS: BLM15_21750; phosphoribosylformylglycinamidine synthase subunit PurQ / glutaminase: BLM15_21745; phosphoribosylformylglycinamidine synthase subunit PurL: BLM15_27075.
5. 2-(Formamido)-N1-(5'-phosphoribosyl)acetamidine => Aminoimidazole ribotide. ATP + 2-(Formamido)-N1-(5'-phosphoribosyl)acetamidine <=> ADP + Orthophosphate + Aminoimidazole ribotide (R04208, EC 6.3.3.1). Catalysed by phosphoribosylformylglycinamidine cyclo-ligase: BLM15_08330.
6. Aminoimidazole ribotide => 5-Carboxyamino-1-(5-phospho-D-ribosyl)imidazole. ATP + Aminoimidazole ribotide + HCO3- <=> ADP + Orthophosphate + 5-Carboxyamino-1-(5-phospho-D-ribosyl)imidazole (R07404, EC 6.3.4.18). Catalysed by 5-(carboxyamino)imidazole ribonucleotide synthase: BLM15_28410.
7. 5-Carboxyamino-1-(5-phospho-D-ribosyl)imidazole <=> 1-(5-Phospho-D-ribosyl)-5-amino-4-imidazolecarboxylate (R07405, EC 5.4.99.18). Catalysed by 5-(carboxyamino)imidazole ribonucleotide mutase: BLM15_28415.
8. 1-(5-Phospho-D-ribosyl)-5-amino-4-imidazolecarboxylate <=> 1-(5'-Phosphoribosyl)-5-amino-4-(N-succinocarboxamide)-imidazole. ATP + 1-(5-Phospho-D-ribosyl)-5-amino-4-imidazolecarboxylate + L-Aspartate <=> ADP + Orthophosphate + 1-(5'-Phosphoribosyl)-5-amino-4-(N-succinocarboxamide)-imidazole (R04591, EC 6.3.2.6). Catalysed by phosphoribosylaminoimidazole-succinocarboxamide synthase: BLM15_15390, BLM15_21765.
9. 1-(5'-Phosphoribosyl)-5-amino-4-(N-succinocarboxamide)-imidazole <=> 1-(5'-Phosphoribosyl)-5-amino-4-imidazolecarboxamide. 1-(5'-Phosphoribosyl)-5-amino-4-(N-succinocarboxamide)-imidazole <=> Fumarate + 1-(5'-Phosphoribosyl)-5-amino-4-imidazolecarboxamide (R04559, EC 4.3.2.2). Catalysed by adenylosuccinate lyase: BLM15_03045.
10. 1-(5'-Phosphoribosyl)-5-amino-4-imidazolecarboxamide => 1-(5'-Phosphoribosyl)-5-formamido-4-imidazolecarboxamide. 10-Formyltetrahydrofolate + 1-(5'-Phosphoribosyl)-5-amino-4-imidazolecarboxamide <=> Tetrahydrofolate + 1-(5'-Phosphoribosyl)-5-formamido-4-imidazolecarboxamide (R04560, EC 2.1.2.3). Catalysed by phosphoribosylaminoimidazolecarboxamide formyltransferase / IMP cyclohydrolase: BLM15_22035.
11. 1-(5'-Phosphoribosyl)-5-formamido-4-imidazolecarboxamide <=> IMP. IMP + H2O <=> 1-(5'-Phosphoribosyl)-5-formamido-4-imidazolecarboxamide (R01127, EC 3.5.4.10). Catalysed by phosphoribosylaminoimidazolecarboxamide formyltransferase / IMP cyclohydrolase: BLM15_22035.

[Adenine ribonucleotide degradation, AMP => Urate (module M00958, complete in this genome)]
1. AMP => IMP. Reaction R00181. No gene is listed for this step.
2. IMP => Inosine. IMP + H2O <=> Inosine + Orthophosphate (R01126, EC 3.1.3.5). Catalysed by 5'/3'-nucleotidase: BLM15_09715; 5'-nucleotidase / UDP-sugar diphosphatase: BLM15_22110.
3. From the substrate of step 1: AMP => Adenosine. AMP + H2O <=> Adenosine + Orthophosphate (R00183, EC 3.1.3.5). Catalysed by 5'/3'-nucleotidase: BLM15_09715; 5'-nucleotidase / UDP-sugar diphosphatase: BLM15_22110.
4. Adenosine => Inosine. Adenosine + H2O <=> Inosine + Ammonia (R01560, EC 3.5.4.4). Catalysed by purine-nucleoside/S-methyl-5'-thioadenosine phosphorylase / adenosine deaminase: BLM15_00585.
5. Inosine <=> Hypoxanthine. Inosine + Orthophosphate <=> Hypoxanthine + alpha-D-Ribose 1-phosphate (R01863, EC 2.4.2.1). Catalysed by purine-nucleoside phosphorylase: BLM15_20670; purine-nucleoside/S-methyl-5'-thioadenosine phosphorylase / adenosine deaminase: BLM15_00585.
6. Hypoxanthine => Xanthine. Hypoxanthine + NAD+ + H2O <=> Xanthine + NADH + H+ (R01768, EC 1.17.1.4). Catalysed by xanthine dehydrogenase YagR molybdenum-binding subunit: BLM15_11810, BLM15_29475; xanthine dehydrogenase YagS FAD-binding subunit: BLM15_11805, BLM15_29480; xanthine dehydrogenase small subunit: BLM15_12755; xanthine dehydrogenase large subunit: BLM15_12760; xanthine dehydrogenase YagT iron-sulfur-binding subunit: BLM15_11800, BLM15_29485.
7. Xanthine => Urate. Xanthine + NAD+ + H2O <=> Urate + NADH + H+ (R02103, EC 1.17.1.4). Catalysed by xanthine dehydrogenase YagR molybdenum-binding subunit: BLM15_11810, BLM15_29475; xanthine dehydrogenase YagS FAD-binding subunit: BLM15_11805, BLM15_29480; xanthine dehydrogenase small subunit: BLM15_12755; xanthine dehydrogenase large subunit: BLM15_12760; xanthine dehydrogenase YagT iron-sulfur-binding subunit: BLM15_11800, BLM15_29485.

[Guanine ribonucleotide biosynthesis, IMP => GDP,GTP (module M00050, complete in this genome)]
1. IMP => Xanthosine 5'-phosphate. IMP + NAD+ + H2O <=> Xanthosine 5'-phosphate + NADH + H+ (R01130, EC 1.1.1.205). Catalysed by IMP dehydrogenase: BLM15_06390.
2. Xanthosine 5'-phosphate => GMP. ATP + Xanthosine 5'-phosphate + Ammonia <=> AMP + Diphosphate + GMP (R01230, EC 6.3.5.2). Catalysed by GMP synthase (glutamine-hydrolysing): BLM15_08125, BLM15_22620, BLM15_27655. Alternatively: ATP + Xanthosine 5'-phosphate + L-Glutamine + H2O <=> AMP + Diphosphate + GMP + L-Glutamate (R01231, EC 6.3.5.2). Catalysed by GMP synthase (glutamine-hydrolysing): BLM15_08125, BLM15_22620, BLM15_27655.
3. GMP <=> GDP. ATP + GMP <=> ADP + GDP (R00332, EC 2.7.4.8). Catalysed by guanylate kinase: BLM15_07030.
4. GDP <=> GTP. ATP + GDP <=> ADP + GTP (R00330, EC 2.7.4.6). Catalysed by nucleoside-diphosphate kinase: BLM15_08365.

[Adenine ribonucleotide biosynthesis, IMP => ADP,ATP (module M00049, complete in this genome)]
1. IMP => N6-(1,2-Dicarboxyethyl)-AMP. GTP + IMP + L-Aspartate <=> GDP + Orthophosphate + N6-(1,2-Dicarboxyethyl)-AMP (R01135, EC 6.3.4.4). Catalysed by adenylosuccinate synthase: BLM15_27605.
2. N6-(1,2-Dicarboxyethyl)-AMP => AMP. N6-(1,2-Dicarboxyethyl)-AMP <=> Fumarate + AMP (R01083, EC 4.3.2.2). Catalysed by adenylosuccinate lyase: BLM15_03045.
3. AMP <=> ADP. ATP + AMP <=> 2 ADP (R00127, EC 2.7.4.3). Catalysed by adenylate kinase: BLM15_03815.
4. ADP <=> ATP. ATP + NDP <=> ADP + Nucleoside triphosphate (R00331, EC 2.7.4.6). Catalysed by nucleoside-diphosphate kinase: BLM15_08365.

[Deoxyribonucleotide biosynthesis, ADP/GDP/CDP/UDP => dATP/dGTP/dCTP/dUTP (module M00053, complete in this genome)]
1. ADP => dADP. dADP + Thioredoxin disulfide + H2O <=> Thioredoxin + ADP (R02017, EC 1.17.4.1). Catalysed by ribonucleoside-diphosphate reductase alpha chain: BLM15_04785, BLM15_11440; ribonucleoside-diphosphate reductase beta chain: BLM15_11435.
2. dADP <=> dATP. ATP + dADP <=> ADP + dATP (R01137, EC 2.7.4.6). Catalysed by nucleoside-diphosphate kinase: BLM15_08365.
3. New starting compound: GDP => dGDP. dGDP + Thioredoxin disulfide + H2O <=> GDP + Thioredoxin (R02019, EC 1.17.4.1). Catalysed by ribonucleoside-diphosphate reductase alpha chain: BLM15_04785, BLM15_11440; ribonucleoside-diphosphate reductase beta chain: BLM15_11435.
4. dGDP <=> dGTP. ATP + dGDP <=> ADP + dGTP (R01857, EC 2.7.4.6). Catalysed by nucleoside-diphosphate kinase: BLM15_08365.
5. New starting compound: CDP => dCDP. dCDP + Thioredoxin disulfide + H2O <=> Thioredoxin + CDP (R02024, EC 1.17.4.1). Catalysed by ribonucleoside-diphosphate reductase alpha chain: BLM15_04785, BLM15_11440; ribonucleoside-diphosphate reductase beta chain: BLM15_11435.
6. dCDP => dCTP. ATP + dCDP <=> ADP + dCTP (R02326, EC 2.7.4.6). Catalysed by nucleoside-diphosphate kinase: BLM15_08365.
7. New starting compound: UDP => dUDP. dUDP + Thioredoxin disulfide + H2O <=> Thioredoxin + UDP (R02018, EC 1.17.4.1). Catalysed by ribonucleoside-diphosphate reductase alpha chain: BLM15_04785, BLM15_11440; ribonucleoside-diphosphate reductase beta chain: BLM15_11435.
8. dUDP => dUTP. ATP + dUDP <=> ADP + dUTP (R02331, EC 2.7.4.6). Catalysed by nucleoside-diphosphate kinase: BLM15_08365.

[Guanine ribonucleotide degradation, GMP => Urate (module M00959, complete in this genome)]
1. GMP => Guanosine. GMP + H2O <=> Guanosine + Orthophosphate (R01227, EC 3.1.3.5). Catalysed by 5'/3'-nucleotidase: BLM15_09715; 5'-nucleotidase / UDP-sugar diphosphatase: BLM15_22110.
2. Guanosine <=> Guanine. Guanosine + Orthophosphate <=> Guanine + alpha-D-Ribose 1-phosphate (R02147, EC 2.4.2.1). Catalysed by purine-nucleoside phosphorylase: BLM15_20670; purine-nucleoside/S-methyl-5'-thioadenosine phosphorylase / adenosine deaminase: BLM15_00585.
3. Guanine => Xanthine. Guanine + H2O <=> Xanthine + Ammonia (R01676, EC 3.5.4.3). Catalysed by guanine deaminase: BLM15_12750.
4. Xanthine => Urate. Reaction R02103 (BLM15_11810, BLM15_29475, BLM15_11805, BLM15_29480, BLM15_12755, BLM15_12760, BLM15_11800, BLM15_29485), as in step 7 of module M00958.

[Purine degradation, xanthine => urea (module M00546, partly present)]
1. Xanthine => Urate. Reaction R02103 (BLM15_11810, BLM15_29475, BLM15_11805, BLM15_29480, BLM15_12755, BLM15_12760, BLM15_11800, BLM15_29485), as in step 7 of module M00958.
2. Urate => 5-Hydroxyisourate. Urate + NADH + H+ + Oxygen <=> 5-Hydroxyisourate + NAD+ + H2O (R09514, EC 1.14.13.113). Catalysed by FAD-dependent urate hydroxylase: BLM15_25295.
3. 5-Hydroxyisourate => 5-Hydroxy-2-oxo-4-ureido-2,5-dihydro-1H-imidazole-5-carboxylate. 5-Hydroxyisourate + H2O <=> 5-Hydroxy-2-oxo-4-ureido-2,5-dihydro-1H-imidazole-5-carboxylate (R06601, EC 3.5.2.17). Catalysed by 5-hydroxyisourate hydrolase: BLM15_02130.
4. 5-Hydroxy-2-oxo-4-ureido-2,5-dihydro-1H-imidazole-5-carboxylate => (S)-Allantoin. Reaction R06604. No gene is listed for this step.
5. (S)-Allantoin <=> Allantoate. (S)-Allantoin + H2O <=> Allantoate (R02425, EC 3.5.2.5). Catalysed by allantoinase: BLM15_02125.
6. Allantoate <=> Urea. Reaction R02422. No gene is listed for this step.

[Further reactions]
  D-Ribose 5-phosphate => 5-Phospho-alpha-D-ribose 1-diphosphate. ATP + D-Ribose 5-phosphate <=> AMP + 5-Phospho-alpha-D-ribose 1-diphosphate (R01049, EC 2.7.6.1). Catalysed by ribose-phosphate pyrophosphokinase: BLM15_00450.
  1-(5'-Phosphoribosyl)-5-amino-4-imidazolecarboxamide <=> 5-Amino-4-imidazolecarboxyamide. 1-(5'-Phosphoribosyl)-5-amino-4-imidazolecarboxamide + Diphosphate <=> 5-Amino-4-imidazolecarboxyamide + 5-Phospho-alpha-D-ribose 1-diphosphate (R04378, EC 2.4.2.7). Catalysed by adenine phosphoribosyltransferase: BLM15_00385, BLM15_07895.
  AMP => Adenine. AMP + H2O <=> Adenine + D-Ribose 5-phosphate (R00182, EC 3.2.2.4). Catalysed by AMP nucleosidase: BLM15_19115.
  Adenine => Hypoxanthine. Adenine + H2O <=> Hypoxanthine + Ammonia (R01244, EC 3.5.4.2). Catalysed by adenine deaminase: BLM15_06690.
  Hypoxanthine => IMP. IMP + Diphosphate <=> Hypoxanthine + 5-Phospho-alpha-D-ribose 1-diphosphate (R01132, EC 2.4.2.8). Catalysed by hypoxanthine phosphoribosyltransferase: BLM15_27150.
  Adenine <=> Deoxyadenosine. Deoxyadenosine + Orthophosphate <=> Adenine + 2-Deoxy-D-ribose 1-phosphate (R02557, EC 2.4.2.1). Catalysed by purine-nucleoside phosphorylase: BLM15_20670.
  dAMP <=> dADP. ATP + dAMP <=> ADP + dADP (R01547, EC 2.7.4.3). Catalysed by adenylate kinase: BLM15_03815.
  dAMP <=> Deoxyadenosine. dAMP + H2O <=> Deoxyadenosine + Orthophosphate (R02088, EC 3.1.3.5, 3.1.3.89). Catalysed by 5'/3'-nucleotidase: BLM15_09715; 5'-nucleotidase: BLM15_24555; 5'-nucleotidase / UDP-sugar diphosphatase: BLM15_22110.
  Deoxyinosine <=> Hypoxanthine. Deoxyinosine + Orthophosphate <=> Hypoxanthine + 2-Deoxy-D-ribose 1-phosphate (R02748, EC 2.4.2.1). Catalysed by purine-nucleoside phosphorylase: BLM15_20670.
  AMP <=> Adenine. AMP + Diphosphate <=> Adenine + 5-Phospho-alpha-D-ribose 1-diphosphate (R00190, EC 2.4.2.7). Catalysed by adenine phosphoribosyltransferase: BLM15_00385, BLM15_07895.
  Adenosine <=> Adenine. Adenosine + Orthophosphate <=> Adenine + alpha-D-Ribose 1-phosphate (R01561, EC 2.4.2.1). Catalysed by purine-nucleoside phosphorylase: BLM15_20670; purine-nucleoside/S-methyl-5'-thioadenosine phosphorylase / adenosine deaminase: BLM15_00585.
  Xanthine => Xanthosine 5'-phosphate. Xanthosine 5'-phosphate + Diphosphate <=> Xanthine + 5-Phospho-alpha-D-ribose 1-diphosphate (R02142, EC 2.4.2.22, 2.4.2.8). Catalysed by hypoxanthine phosphoribosyltransferase: BLM15_27150; xanthine phosphoribosyltransferase: BLM15_03305.
  Xanthosine 5'-phosphate => Xanthosine. Xanthosine 5'-phosphate + H2O <=> Xanthosine + Orthophosphate (R02719, EC 3.1.3.5). Catalysed by 5'/3'-nucleotidase: BLM15_09715; 5'-nucleotidase / UDP-sugar diphosphatase: BLM15_22110.
  Xanthosine <=> Xanthine. Xanthosine + Orthophosphate <=> Xanthine + alpha-D-Ribose 1-phosphate (R02297, EC 2.4.2.1). Catalysed by purine-nucleoside phosphorylase: BLM15_20670.
  (S)-Allantoin <=> (R)(-)-Allantoin (R03925, EC 5.1.99.3). Catalysed by allantoin racemase: BLM15_23875.
  Allantoate => (S)-Ureidoglycine. Allantoate + H2O <=> (S)-Ureidoglycine + Ammonia + CO2 (R02423, EC 3.5.3.9). Catalysed by allantoate deiminase: BLM15_19675.
  (S)-Ureidoglycine => (S)-Ureidoglycolate. (S)-Ureidoglycine + H2O <=> (S)-Ureidoglycolate + Ammonia (R05554, EC 3.5.3.26). Catalysed by (S)-ureidoglycine aminohydrolase: BLM15_10120.
  (S)-Ureidoglycolate <=> Urea + Glyoxylate. (S)-Ureidoglycolate <=> Glyoxylate + Urea (R00776, EC 4.3.2.3). Catalysed by ureidoglycolate lyase: BLM15_14560.
  Urea => HCO3- + Ammonia. Urea + 2 H2O <=> HCO3- + 2 Ammonia (R13420, EC 3.5.1.5). Catalysed by urease subunit alpha: BLM15_12320; urease subunit gamma/beta: BLM15_12330.
  Oxamate => Oxalate + Ammonia. Oxamate + H2O <=> Oxalate + Ammonia (R11617, EC 3.5.1.126). Catalysed by oxamate amidohydrolase: BLM15_22240.
  ATP => AMP. ATP + H2O <=> AMP + Diphosphate (R00087, EC 3.6.1.9). Catalysed by nucleoside triphosphate diphosphatase: BLM15_05960.
  ATP => 3',5'-Cyclic AMP. ATP <=> 3',5'-Cyclic AMP + Diphosphate (R00089, EC 4.6.1.1). Catalysed by adenylate cyclase: BLM15_02835, BLM15_23745.
  3',5'-Cyclic AMP => AMP. 3',5'-Cyclic AMP + H2O <=> AMP (R00191, EC 3.1.4.53). Catalysed by 3',5'-cyclic-AMP phosphodiesterase: BLM15_23195, BLM15_26705.
  GMP => IMP. IMP + Ammonia + NADP+ <=> GMP + NADPH + H+ (R01134, EC 1.7.1.7). Catalysed by GMP reductase: BLM15_20590.
  Guanine => GMP. GMP + Diphosphate <=> Guanine + 5-Phospho-alpha-D-ribose 1-diphosphate (R01229, EC 2.4.2.22, 2.4.2.8). Catalysed by hypoxanthine phosphoribosyltransferase: BLM15_27150; xanthine phosphoribosyltransferase: BLM15_03305.
  dGTP => dGMP. dGTP + H2O <=> dGMP + Diphosphate (R01855, EC 3.6.1.-). Catalysed by XTP/dITP diphosphohydrolase: BLM15_20880.
  dGMP <=> Deoxyguanosine. dGMP + H2O <=> Deoxyguanosine + Orthophosphate (R01968, EC 3.1.3.5, 3.1.3.89). Catalysed by 5'/3'-nucleotidase: BLM15_09715; 5'-nucleotidase: BLM15_24555; 5'-nucleotidase / UDP-sugar diphosphatase: BLM15_22110.
  dGMP <=> dGDP. ATP + dGMP <=> ADP + dGDP (R02090, EC 2.7.4.8). Catalysed by guanylate kinase: BLM15_07030.
  N6-Succino-2-amino-2'-deoxyadenylate => dZMP. N6-Succino-2-amino-2'-deoxyadenylate <=> dZMP + Fumarate (R12851, EC 4.3.2.2). Catalysed by adenylosuccinate lyase: BLM15_03045.
  dZMP => dZDP. dZMP + ATP <=> dZDP + ADP (R12852, EC 2.7.4.8). Catalysed by guanylate kinase: BLM15_07030.
  dZDP => dZTP. dZDP + ATP <=> dZTP + ADP (R12853, EC 2.7.4.6). Catalysed by nucleoside-diphosphate kinase: BLM15_08365.
  Deoxyguanosine <=> Guanine. Deoxyguanosine + Orthophosphate <=> Guanine + 2-Deoxy-D-ribose 1-phosphate (R01969, EC 2.4.2.1). Catalysed by purine-nucleoside phosphorylase: BLM15_20670.
  dGTP => Deoxyguanosine. dGTP + H2O <=> Deoxyguanosine + Triphosphate (R01856, EC 3.1.5.1). Catalysed by dGTPase: BLM15_04460.
  GTP => GMP. GTP + H2O <=> GMP + Diphosphate (R00426, EC 3.6.1.9). Catalysed by nucleoside triphosphate diphosphatase: BLM15_05960.
  GTP => Guanosine 3'-diphosphate 5'-triphosphate. ATP + GTP <=> AMP + Guanosine 3'-diphosphate 5'-triphosphate (R00429, EC 2.7.6.5). Catalysed by GTP diphosphokinase / guanosine-3',5'-bis(diphosphate) 3'-diphosphatase: BLM15_10350.
  Guanosine 3'-diphosphate 5'-triphosphate <=> Guanosine 3',5'-bis(diphosphate). Guanosine 3'-diphosphate 5'-triphosphate + H2O <=> Guanosine 3',5'-bis(diphosphate) + Orthophosphate (R03409, EC 3.6.1.11, 3.6.1.40). Catalysed by exopolyphosphatase / guanosine-5'-triphosphate,3'-diphosphate pyrophosphatase: BLM15_08290.
  Guanosine 3',5'-bis(diphosphate) <=> GDP. Guanosine 3',5'-bis(diphosphate) + H2O <=> GDP + Diphosphate (R00336, EC 3.1.7.2). Catalysed by GTP diphosphokinase / guanosine-3',5'-bis(diphosphate) 3'-diphosphatase: BLM15_10350.
  GTP => 3',5'-Cyclic GMP. GTP <=> 3',5'-Cyclic GMP + Diphosphate (R00434, EC 4.6.1.1). Catalysed by adenylate cyclase: BLM15_02835, BLM15_23745.
  IDP <=> ITP. ATP + IDP <=> ADP + ITP (R00722, EC 2.7.4.6). Catalysed by nucleoside-diphosphate kinase: BLM15_08365.
  ITP => IMP. ITP + H2O <=> IMP + Diphosphate (R00720, EC 3.6.1.66). Catalysed by XTP/dITP diphosphohydrolase: BLM15_20880; nucleoside triphosphate diphosphatase: BLM15_05960.
  alpha-D-Ribose 1-phosphate <=> D-Ribose 5-phosphate (R01057, EC 5.4.2.2, 5.4.2.7). Catalysed by phosphopentomutase: BLM15_16015; phosphomannomutase / phosphoglucomutase: BLM15_20755.
  XTP => Xanthosine 5'-phosphate. XTP + H2O <=> Xanthosine 5'-phosphate + Diphosphate (R02720, EC 3.6.1.66). Catalysed by XTP/dITP diphosphohydrolase: BLM15_20880.
  dIDP <=> dITP. ATP + dIDP <=> ADP + dITP (R03530, EC 2.7.4.6). Catalysed by nucleoside-diphosphate kinase: BLM15_08365.
  dITP => 2'-Deoxyinosine 5'-phosphate. dITP + H2O <=> 2'-Deoxyinosine 5'-phosphate + Diphosphate (R03531, EC 3.6.1.66). Catalysed by XTP/dITP diphosphohydrolase: BLM15_20880.
  2',3'-Cyclic AMP => 3'-AMP. 2',3'-Cyclic AMP + H2O <=> 3'-AMP (R03537, EC 3.1.4.16). Catalysed by 2',3'-cyclic-nucleotide 2'-phosphodiesterase / 3'-nucleotidase: cpdB (BLM15_13660); 2',3'-cyclic-nucleotide 2'-phosphodiesterase: BLM15_28535.
  3'-AMP => Adenosine. 3'-AMP + H2O <=> Adenosine + Orthophosphate (R01562, EC 3.1.3.6). Catalysed by 2',3'-cyclic-nucleotide 2'-phosphodiesterase / 3'-nucleotidase: cpdB; 5'/3'-nucleotidase: BLM15_09715.
  2',3'-Cyclic GMP => Guanosine 3'-phosphate. 2',3'-Cyclic GMP + H2O <=> Guanosine 3'-phosphate (R05135, EC 3.1.4.16). Catalysed by 2',3'-cyclic-nucleotide 2'-phosphodiesterase / 3'-nucleotidase: cpdB; 2',3'-cyclic-nucleotide 2'-phosphodiesterase: BLM15_28535.
  Guanosine 3'-phosphate => Guanosine. Guanosine 3'-phosphate + H2O <=> Guanosine + Orthophosphate (R02148, EC 3.1.3.6). Catalysed by 2',3'-cyclic-nucleotide 2'-phosphodiesterase / 3'-nucleotidase: cpdB; 5'/3'-nucleotidase: BLM15_09715.
  Sulfate => Adenylyl sulfate. ATP + Sulfate <=> Diphosphate + Adenylyl sulfate (R00529, EC 2.7.7.4). Catalysed by sulfate adenylyltransferase subunit 1: BLM15_06860; sulfate adenylyltransferase subunit 2: BLM15_06865.

[Compounds on the reference map, across all species]
ATP; ADP; CO2; Ammonia; AMP; GDP; Glycine; DNA; GTP; RNA; Glyoxylate; 3'-Phosphoadenylyl sulfate; Adenosine 3',5'-bisphosphate; Sulfate; L-Glutamine; ITP; Urea; IDP; D-Ribose 5-phosphate; 5-Phospho-alpha-D-ribose 1-diphosphate; IMP; dATP; GMP; Adenine; Carbamoyl phosphate; dADP; Oxalate; Adenosine; Adenylyl sulfate; Guanine; Hypoxanthine; dGTP; HCO3-; Inosine; ADP-ribose; Deoxyguanosine; dAMP; dGDP; dGMP; Urate; Xanthine; Guanosine; Allantoate; Deoxyadenosine; 3',5'-Cyclic AMP; (S)-Ureidoglycolate; alpha-D-Ribose 1-phosphate; Xanthosine 5'-phosphate; XTP; Oxalureate; 3',5'-Cyclic GMP; Guanosine 3',5'-bis(diphosphate); P1,P4-Bis(5'-adenosyl)tetraphosphate; P1,P4-Bis(5'-guanosyl) tetraphosphate; dIDP; dITP; 3'-AMP; Oxamate; Xanthosine; (S)-Ureidoglycine; (R)(-)-Allantoin; (S)-Allantoin; 2',3'-Cyclic AMP; N-Formiminoglycine; 5-Phosphoribosylamine; Aminoimidazole ribotide; Adenosine tetraphosphate; Inosine 5'-tetraphosphate; N6-(1,2-Dicarboxyethyl)-AMP; 5'-Phosphoribosylglycinamide; 5-Amino-4-imidazolecarboxyamide; 5'-Phosphoribosyl-N-formylglycinamide; P1,P4-Bis(5'-xanthosyl) tetraphosphate; Guanosine 3'-diphosphate 5'-triphosphate; 2-(Formamido)-N1-(5'-phosphoribosyl)acetamidine; 1-(5'-Phosphoribosyl)-5-amino-4-imidazolecarboxamide; 1-(5'-Phosphoribosyl)-5-formamido-4-imidazolecarboxamide; 1-(5-Phospho-D-ribosyl)-5-amino-4-imidazolecarboxylate; 1-(5'-Phosphoribosyl)-5-amino-4-(N-succinocarboxamide)-imidazole; 5-Aminoimidazole; Deoxyinosine; Urate-3-ribonucleoside; 5-Ureido-4-imidazole carboxylate; 5-Amino-4-imidazole carboxylate; Acetyl adenylate; Guanosine 3'-phosphate; 2',3'-Cyclic GMP; Imidazolone; 2'-Deoxyinosine 5'-phosphate; P1,P3-Bis(5'-adenosyl) triphosphate; 5'-Benzoylphosphoadenosine; 5'-Butyrylphosphoinosine; 5-Hydroxyisourate; 5-Hydroxy-2-oxo-4-ureido-2,5-dihydro-1H-imidazole-5-carboxylate; 5-Carboxyamino-1-(5-phospho-D-ribosyl)imidazole; N6-Succino-2-amino-2'-deoxyadenylate; dZMP; dZDP; dZTP; 8-Hydroxyadenine; 2,8-Dihydroxyadenine

[Modules complete in this genome]
  De novo purine biosynthesis, PRPP + glutamine => IMP (M00048)
  Adenine ribonucleotide biosynthesis, IMP => ADP,ATP (M00049)
  Guanine ribonucleotide biosynthesis, IMP => GDP,GTP (M00050)
  Deoxyribonucleotide biosynthesis, ADP/GDP/CDP/UDP => dATP/dGTP/dCTP/dUTP (M00053)
  PRPP biosynthesis, ribose-5P => PRPP (M00005)
  Guanine ribonucleotide degradation, GMP => Urate (M00959)
  Adenine ribonucleotide degradation, AMP => Urate (M00958)

[Related pathways]
  Pentose phosphate pathway; Arginine biosynthesis; Alanine, aspartate and glutamate metabolism; Glycine, serine and threonine metabolism; Histidine metabolism; Glyoxylate and dicarboxylate metabolism; Thiamine metabolism; Riboflavin metabolism; Folate biosynthesis
